Thiamine diphosphate biosynthesis in Flexivirga oryzae

Class: Cofactor biosynthesis. Proteins placed by automatic annotation (unreviewed entries).

Sub-pathway: 4-amino-2-methyl-5-diphosphomethylpyrimidine from 5-amino-1-(5-phospho-D-ribosyl)imidazole
Step 2 of 3: hydroxymethylpyrimidine kinase (EC 2.7.1.49); phosphooxymethylpyrimidine kinase (EC 2.7.4.7). Genes: FHU39_001164 (A0A839N0D4)
  4-amino-5-hydroxymethyl-2-methylpyrimidine + ATP = 4-amino-2-methyl-5-(phosphooxymethyl)pyrimidine + ADP + H(+) [RHEA:23096]
  4-amino-2-methyl-5-(phosphooxymethyl)pyrimidine + ATP = 4-amino-2-methyl-5-(diphosphooxymethyl)pyrimidine + ADP [RHEA:19893]

Sub-pathway: 4-methyl-5-(2-phosphoethyl)-thiazole from 5-(2-hydroxyethyl)-4-methylthiazole
Step 1 of 1: hydroxyethylthiazole kinase (EC 2.7.1.50). Genes: thiM (FHU39_001162, A0A839N0E6)
  5-(2-hydroxyethyl)-4-methylthiazole + ATP = 4-methyl-5-(2-phosphooxyethyl)-thiazole + ADP + H(+) [RHEA:24212]

Sub-pathway: thiamine phosphate from 4-amino-2-methyl-5-diphosphomethylpyrimidine and 4-methyl-5-(2-phosphoethyl)-thiazole
Step 1 of 1: thiamine phosphate synthase (EC 2.5.1.3). Genes: thiE (FHU39_001163, A0A839N310)
  4-methyl-5-(2-phosphooxyethyl)-thiazole + 4-amino-2-methyl-5-(diphosphooxymethyl)pyrimidine + H(+) = thiamine phosphate + diphosphate [RHEA:22328]
  2-[(2R,5Z)-2-carboxy-4-methylthiazol-5(2H)-ylidene]ethyl phosphate + 4-amino-2-methyl-5-(diphosphooxymethyl)pyrimidine + 2 H(+) = thiamine phosphate + CO2 + diphosphate [RHEA:47844]
  2-(2-carboxy-4-methylthiazol-5-yl)ethyl phosphate + 4-amino-2-methyl-5-(diphosphooxymethyl)pyrimidine + 2 H(+) = thiamine phosphate + CO2 + diphosphate [RHEA:47848]

Sub-pathway: thiamine diphosphate from thiamine phosphate
Step 1 of 1: thiamine-phosphate kinase (EC 2.7.4.16). Genes: thiL (FHU39_000827, A0A839N4D1)
  thiamine phosphate + ATP = thiamine diphosphate + ADP [RHEA:15913]

Not placed at a step:
Member: aminopyrimidine aminohydrolase (EC 3.5.99.2). Genes: FHU39_001161 (A0A839N1D2)
  4-amino-5-aminomethyl-2-methylpyrimidine + H2O = 4-amino-5-hydroxymethyl-2-methylpyrimidine + NH4(+) [RHEA:31799]
  thiamine + H2O = 5-(2-hydroxyethyl)-4-methylthiazole + 4-amino-5-hydroxymethyl-2-methylpyrimidine + H(+) [RHEA:17509]
